Organism: Rattus norvegicus (translated from human by orthology)

Regulation collected from pathway and interaction resources:
Binding partners, no direction known: [this gene product] [DIP, HINT, IntAct; PMID 20462490, 18400753, 18768467, 24157440, 9990143]

Target: A0A8I6AHV2
Identifier: A0A8I6AHV2